A KEGG organism pathway
Organism: Desulfotalea psychrophila (Prokaryotes > Bacteria > Thermodesulfobacteriota > Desulfotalea)
Genes are placed on KEGG's reference pathway by orthology. The organism may not use every step.

Reaction sequence 1:
1) L-Glutamate => L-Glutamyl 5-phosphate. ATP + L-Glutamate <=> ADP + L-Glutamyl 5-phosphate (R00239, EC 2.7.2.11). Catalysed by glutamate 5-kinase: DP2589.
2) L-Glutamyl 5-phosphate => L-Glutamate 5-semialdehyde. L-Glutamate 5-semialdehyde + Orthophosphate + NADP+ <=> L-Glutamyl 5-phosphate + NADPH + H+ (R03313, EC 1.2.1.41). Catalysed by glutamate-5-semialdehyde dehydrogenase: DP2588.
3) L-Glutamate 5-semialdehyde <=> (S)-1-Pyrroline-5-carboxylate. L-Glutamate 5-semialdehyde <=> (S)-1-Pyrroline-5-carboxylate + H2O (R03314). Non-enzymatic.
4) (S)-1-Pyrroline-5-carboxylate <=> L-Proline. L-Proline + NADP+ <=> (S)-1-Pyrroline-5-carboxylate + NADPH + H+ (R01251, EC 1.5.1.2). Catalysed by pyrroline-5-carboxylate reductase: DP2233.

Reaction sequence 2:
1) L-Proline => (S)-1-Pyrroline-5-carboxylate. L-Proline + Quinone <=> (S)-1-Pyrroline-5-carboxylate + Hydroquinone (R01253, EC 1.5.5.2). Catalysed by proline dehydrogenase: DP2492.
2) (S)-1-Pyrroline-5-carboxylate <=> L-Glutamate 5-semialdehyde. L-Glutamate 5-semialdehyde <=> (S)-1-Pyrroline-5-carboxylate + H2O (R03314). Non-enzymatic.
3) L-Glutamate 5-semialdehyde => L-Glutamate. L-Glutamate 5-semialdehyde + NADP+ + H2O <=> L-Glutamate + NADPH + H+ (R13148, EC 1.2.1.88). Catalysed by 1-pyrroline-5-carboxylate dehydrogenase: DP2491.

Reaction sequence 3 (genes listed for only part of it):
1) L-Arginine => Agmatine. Reaction R00566. No gene is listed for this step.
2) Agmatine => Putrescine. Agmatine + H2O <=> Putrescine + Urea (R01157, EC 3.5.3.11). Catalysed by agmatinase: DP1391.
3) New starting compound: S-Adenosyl-L-methionine => S-Adenosylmethioninamine. Reaction R00178. No gene is listed for this step.
4) S-Adenosylmethioninamine + Putrescine => Spermidine. S-Adenosylmethioninamine + Putrescine <=> 5'-Methylthioadenosine + Spermidine (R01920, EC 2.5.1.16). Catalysed by spermidine synthase: DP3107.

Further reactions:
(S)-1-Pyrroline-5-carboxylate <=> L-Proline. L-Proline + NAD+ <=> (S)-1-Pyrroline-5-carboxylate + NADH + H+ (R01248, EC 1.5.1.2). Catalysed by pyrroline-5-carboxylate reductase: DP2233.
L-Arginine => L-Arginine phosphate. ATP + L-Arginine <=> ADP + L-Arginine phosphate (R00554, EC 2.7.3.3). Catalysed by arginine kinase: DP1035.
Creatinine => N-Methylhydantoin. Creatinine + H2O <=> N-Methylhydantoin + Ammonia (R02922, EC 3.5.4.21). Catalysed by cytosine/creatinine deaminase: DP2354.
L-Glutamate 5-semialdehyde => L-Glutamate. L-Glutamate 5-semialdehyde + NAD+ + H2O <=> L-Glutamate + NADH + H+ (R00245, EC 1.2.1.88). Catalysed by 1-pyrroline-5-carboxylate dehydrogenase: DP2491.
(S)-1-Pyrroline-5-carboxylate => L-Glutamate. (S)-1-Pyrroline-5-carboxylate + NAD+ + 2 H2O <=> L-Glutamate + NADH + H+ (R00707, EC 1.2.1.88). Catalysed by 1-pyrroline-5-carboxylate dehydrogenase: DP2491.
L-1-Pyrroline-3-hydroxy-5-carboxylate => Hydroxyproline. Hydroxyproline + NAD+ <=> L-1-Pyrroline-3-hydroxy-5-carboxylate + NADH + H+ (R03291, EC 1.5.1.2). Catalysed by pyrroline-5-carboxylate reductase: DP2233.
Hydroxyproline => (S)-1-Pyrroline-5-carboxylate. Hydroxyproline <=> (S)-1-Pyrroline-5-carboxylate + H2O (R11819, EC 4.2.1.172). Catalysed by trans-4-hydroxy-L-proline dehydratase: pflD (DP0616).
L-1-Pyrroline-3-hydroxy-5-carboxylate => Hydroxyproline. Hydroxyproline + NADP+ <=> L-1-Pyrroline-3-hydroxy-5-carboxylate + NADPH + H+ (R03293, EC 1.5.1.2). Catalysed by pyrroline-5-carboxylate reductase: DP2233.
L-4-Hydroxyglutamate semialdehyde => L-erythro-4-Hydroxyglutamate. L-erythro-4-Hydroxyglutamate + NADH + H+ <=> L-4-Hydroxyglutamate semialdehyde + NAD+ + H2O (R05051, EC 1.2.1.88). Catalysed by 1-pyrroline-5-carboxylate dehydrogenase: DP2491.
L-erythro-4-Hydroxyglutamate => (4R)-4-Hydroxy-2-oxoglutarate. L-erythro-4-Hydroxyglutamate + 2-Oxoglutarate <=> (4R)-4-Hydroxy-2-oxoglutarate + L-Glutamate (R05052, EC 2.6.1.1). Catalysed by aspartate aminotransferase: DP2938.
L-1-Pyrroline-3-hydroxy-5-carboxylate => L-erythro-4-Hydroxyglutamate. L-1-Pyrroline-3-hydroxy-5-carboxylate + NAD+ + 2 H2O <=> L-erythro-4-Hydroxyglutamate + NADH + H+ (R04444, EC 1.2.1.88). Catalysed by 1-pyrroline-5-carboxylate dehydrogenase: DP2491.
L-1-Pyrroline-3-hydroxy-5-carboxylate => L-erythro-4-Hydroxyglutamate. L-1-Pyrroline-3-hydroxy-5-carboxylate + NADP+ + 2 H2O <=> L-erythro-4-Hydroxyglutamate + NADPH + H+ (R04445, EC 1.2.1.88). Catalysed by 1-pyrroline-5-carboxylate dehydrogenase: DP2491.
Peptide => L-Proline. Peptide + H2O <=> L-Proline + Peptide (R00135, EC 3.4.11.5). Catalysed by proline iminopeptidase: DP1408.

This pathway is Arginine and proline metabolism - Desulfotalea psychrophila.
KEGG pathway dps00330
Class: Metabolism > Amino acid metabolism

Modules complete in this genome:
Proline biosynthesis, glutamate => proline (M00015)
Proline degradation, proline => glutamate (M00970)
